Pyridoxal 5'-phosphate salvage in Apibacter mensalis

Class: Cofactor metabolism. Proteins placed by automatic annotation (unreviewed entries).

Sub-pathway: pyridoxal 5'-phosphate from pyridoxine 5'-phosphate
Step 1 of 1: pyridoxal 5'-phosphate synthase (EC 1.4.3.5). Genes: pdxH (Ga0061079_11152, A0A0X3AR23)
  pyridoxine 5'-phosphate + O2 = pyridoxal 5'-phosphate + H2O2 [RHEA:15149]
  pyridoxamine 5'-phosphate + O2 + H2O = pyridoxal 5'-phosphate + H2O2 + NH4(+) [RHEA:15817]
